7-cyano-7-deazaguanine biosynthesis in Neiella litorisoli

Class: Purine metabolism. Proteins placed by automatic annotation (unreviewed entries).

Member: 6-carboxytetrahydropterin synthase (EC 4.1.2.50). Genes: IC617_03315 (A0A8J6QT55)
  7,8-dihydroneopterin 3'-triphosphate + H2O = 6-carboxy-5,6,7,8-tetrahydropterin + triphosphate + acetaldehyde + 2 H(+) [RHEA:27966]
Member: 7-carboxy-7-deazaguanine synthase (EC 4.3.99.3). Genes: queE (IC617_16060, A0A8J6UGY1)
  6-carboxy-5,6,7,8-tetrahydropterin + H(+) = 7-carboxy-7-carbaguanine + NH4(+) [RHEA:27974]
Member: 7-cyano-7-deazaguanine synthase (EC 6.3.4.20). Genes: queC (IC617_16050, A0A8J6UFE2)
  7-carboxy-7-carbaguanine + NH4(+) + 2 ATP = 7-cyano-7-carbaguanine + 2 AMP + 2 diphosphate + 2 H(+) [RHEA:27982]
